Organism: Plasmodiophora brassicae. Proteins placed by automatic annotation (unreviewed entries).

Sub-pathway: IMP from hypoxanthine
Step 1 of 1: hypoxanthine phosphoribosyltransferase (EC 2.4.2.8). Genes: PBRA_006216 (A0A0G4ISD5), PBRA_007144 (A0A0G4IUS9)
  IMP + diphosphate = hypoxanthine + 5-phospho-alpha-D-ribose 1-diphosphate [RHEA:17973]

Pathway: IMP biosynthesis via salvage pathway (purine metabolism) in Plasmodiophora brassicae.
